Target: Fut4
Organism: Mus musculus (translated from human by orthology)
Identifier: Q11127
Protein name: Alpha-(1,3)-fucosyltransferase 4

Regulation collected from pathway and interaction resources:
Ar (Androgen receptor) regulates transcription of Fut4 [HTRIdb; PMID 20610535]
Elk1 (ETS domain-containing protein Elk-1) induces transcription of Fut4 [DoRothEA-reviews, RegNetwork, TRED, TRRUST, DoRothEA confidence A; PMID 11006292]
Hsf1 (Heat shock factor protein 1) induces transcription of Fut4 [ExTRI, TRRUST, DoRothEA confidence D; PMID 23959823]
Sp1 induces transcription of Fut4 [ExTRI, TRRUST, DoRothEA confidence D; PMID 23959823]